Gut microbiome atlas model msp_0293: Drug metabolism - other enzymes
Organism: unclassified Bacteroides (metagenomic species pangenome msp_0293)
11 reactions.
The model file names no subsystems; reactions are grouped by the subsystem or pathway that their identifiers have in BiGG, VMH, KEGG or MetaCyc, so a group may be only a fragment of its pathway.

- NH3 + Doxifluridine -> H2O + H+ + 5'-Deoxy-5-fluorocytidine in the cytosol. 5'-deoxy-5-fluorocytidine aminohydrolase (EC 3.5.4.5), no gene assigned.
- Ribose 1-phosphate + 5-FU <-> Phosphate + H+ + 5-Fluorouridine in the cytosol. 5-fluorouridine:phosphate alpha-D-ribosyltransferase (EC 2.4.2.3), no gene assigned.
- ATP + 5-Fluorouridine <-> ADP + 5-Fluorouridine monophosphate in the cytosol. ATP:5-fluorouridine 5'-phosphotransferase (EC 2.7.1.48), no gene assigned.
- PRPP + 5-FU -> PPi + 5-Fluorouridine monophosphate in the cytosol. 5-fluorouridine monophosphate:diphosphate (EC 2.4.2.10), no gene assigned.
- ATP + Floxuridine -> ADP + 5-Fluorodeoxyuridine monophosphate in the cytosol. ATP:5-fluorodeoxyuridine 5'-phosphotransferase (EC 2.7.1.21), no gene assigned.
- PRPP + Mercaptopurine <-> PPi + 6-Thioinosine 5'-monophosphate in the cytosol. 6-thioinosine 5'-monophosphate:diphosphate (EC 2.4.2.8), no gene assigned.
- H2O + NAD + 6-Thioinosine 5'-monophosphate <-> NADH + H+ + 6-Thioxanthine 5'-monophosphate in the cytosol. 6-thioinosine 5'-monophosphate:NAD+ oxidoreductase (EC 1.1.1.205), no gene assigned.
- PRPP + 6-Methylmercaptopurine -> PPi + 6-Methylthioinosine-5'-monophosphate in the cytosol. 6-methylthiopurine 5'-monophosphate ribonucleotide:diphosphate (EC 2.4.2.8), no gene assigned.
- PRPP + Thioguanine <-> PPi + 6-Thioguanosine monophosphate in the cytosol. 6-thioguanosine monophosphate:diphosphate (EC 2.4.2.8), no gene assigned.
- PPi + AMP + L-Glutamate + H+ + 6-Thioguanosine monophosphate -> H2O + ATP + L-Glutamine + 6-Thioxanthine 5'-monophosphate in the cytosol. 6-thioxanthine 5'-monophosphate:L-glutamine amido-ligase (EC 6.3.5.2), no gene assigned.
- H2O + SN-38G -> Glucuronate + SN-38 in the cytosol. SN38 glucuronide glucuronosohydrolase (EC 3.2.1.31), no gene assigned.